Organism: Arabidopsis thaliana
Source: MapMan bin assignment (PLAZA 5.0)

Factor (1):
- AT1G27070 (5'-AMP-activated protein kinase-like protein)

Factor (1):
AT5G03420

Factor (1):
- AT4G32190 (Myosin heavy chain-related protein)

Factor (1):
MFP1

MapMan bin: Carbohydrate metabolism > starch metabolism > granule initiation
Identifier: 3.2.1
Parent bin: Carbohydrate metabolism > starch metabolism
Child terms with annotated genes: Carbohydrate metabolism > starch metabolism > granule initiation > initiation factor (PTST2) (1); Carbohydrate metabolism > starch metabolism > granule initiation > initiation factor (PTST3) (1); Carbohydrate metabolism > starch metabolism > granule initiation > initiation factor (MRC/PII1) (1); Carbohydrate metabolism > starch metabolism > granule initiation > initiation factor (MFP1) (1)
